# Txn2
Organism: Rattus norvegicus (translated from human by orthology)
Evidence: text mining, prediction, high-throughput screens or automatic expansion of pathway diagrams; not curated as such by hand
Identifier: P97615
Protein name: Thioredoxin, mitochondrial

Text-mined or predicted regulation:
1. A6HC66 induces transcription of Txn2 [ExTRI; PMID 17220299]
2. Kmt2b induces transcription of Txn2 [ExTRI; PMID 9118942]
3. Transcription factors without a cited paper, each regulates transcription of Txn2: A0A8I5ZMQ8, Egr1, Esr1, Ets1, Fos, Foxa1, Hnf4a, Tal1, Tfap2c [PAZAR, DoRothEA confidence D]; A6IQQ6, A6K2T4, A6KCI3, Elk1 [ReMap, DoRothEA confidence D]